A KEGG organism pathway
Organism: Silicimonas algicola (Prokaryotes > Bacteria > Alphaproteobacteria > Silicimonas)
Derived from the reference map by orthology, which does not show that the pathway is active here.

Reactions:
* trans-Cinnamate => cis-3-(3-Carboxyethenyl)-3,5-cyclohexadiene-1,2-diol. trans-Cinnamate + Oxygen + NADH + H+ <=> cis-3-(3-Carboxyethenyl)-3,5-cyclohexadiene-1,2-diol + NAD+ (R06783, EC 1.14.12.19). Catalysed by 3-phenylpropionate/trans-cinnamate dioxygenase ferredoxin reductase component: EF888_16560; 3-phenylpropionate/trans-cinnamate dioxygenase ferredoxin component: EF888_10325.
* trans-3-Hydroxycinnamate => trans-2,3-Dihydroxycinnamate. trans-3-Hydroxycinnamate + Oxygen + NADH + H+ <=> trans-2,3-Dihydroxycinnamate + H2O + NAD+ (R06787, EC 1.14.13.127). Catalysed by 3-(3-hydroxy-phenyl)propionate hydroxylase: EF888_00245.
* 2-(1,2-Epoxy-1,2-dihydrophenyl)acetyl-CoA <=> 2-Oxepin-2(3H)-ylideneacetyl-CoA (R09837, EC 5.3.3.18). Catalysed by 2-(1,2-epoxy-1,2-dihydrophenyl)acetyl-CoA isomerase: EF888_09030.
* 3-Oxo-5,6-dehydrosuberyl-CoA => 5-Carboxy-2-pentenoyl-CoA. 3-Oxo-5,6-dehydrosuberyl-CoA + CoA <=> 5-Carboxy-2-pentenoyl-CoA + Acetyl-CoA (R09839, EC 2.3.1.223). Catalysed by 2-(1,2-epoxy-1,2-dihydrophenyl)acetyl-CoA isomerase: EF888_09030.
* (3S)-3-Hydroxyadipyl-CoA => 3-Oxoadipyl-CoA. (3S)-3-Hydroxyadipyl-CoA + NAD+ <=> 3-Oxoadipyl-CoA + NADH + H+ (R06941, EC 1.1.1.157). Catalysed by 3-hydroxybutyryl-CoA dehydrogenase: EF888_00450.
* 3-(3-Hydroxyphenyl)propanoic acid => 3-(2,3-Dihydroxyphenyl)propanoate. 3-(3-Hydroxyphenyl)propanoic acid + Oxygen + NADH + H+ <=> 3-(2,3-Dihydroxyphenyl)propanoate + H2O + NAD+ (R06786, EC 1.14.13.127). Catalysed by 3-(3-hydroxy-phenyl)propionate hydroxylase: EF888_00245.
* Phenylpropanoate => cis-3-(Carboxy-ethyl)-3,5-cyclo-hexadiene-1,2-diol. Phenylpropanoate + Oxygen + NADH + H+ <=> cis-3-(Carboxy-ethyl)-3,5-cyclo-hexadiene-1,2-diol + NAD+ (R06782, EC 1.14.12.19). Catalysed by 3-phenylpropionate/trans-cinnamate dioxygenase ferredoxin reductase component: EF888_16560; 3-phenylpropionate/trans-cinnamate dioxygenase ferredoxin component: EF888_10325.
* Phenylpyruvate <=> L-Phenylalanine. L-Phenylalanine + 2-Oxoglutarate <=> Phenylpyruvate + L-Glutamate (R00694, EC 2.6.1.1, 2.6.1.9). Catalysed by aspartate aminotransferase: EF888_03205; aspartate aminotransferase: EF888_17425; histidinol-phosphate aminotransferase: EF888_03495, EF888_06780.
* D-Phenylalanine => Phenylpyruvate. D-Phenylalanine + H2O + Quinone <=> Phenylpyruvate + Ammonia + Hydroquinone (R01374, EC 1.4.5.1). Catalysed by D-amino-acid dehydrogenase: EF888_07785.
* Phenylpyruvate => 2-Hydroxyphenylacetate. Phenylpyruvate + Oxygen <=> 2-Hydroxyphenylacetate + CO2 (R01372, EC 1.13.11.27). Catalysed by 4-hydroxyphenylpyruvate dioxygenase: hppD (EF888_01985).
* D-Phenylalanine <=> Phenylpyruvate. D-Phenylalanine + 2-Oxoglutarate <=> Phenylpyruvate + D-Glutamate (R01582, EC 2.6.1.21). Catalysed by D-alanine transaminase: EF888_18925.
* 2-Phenylacetamide => Phenylacetic acid. 2-Phenylacetamide + H2O <=> Phenylacetic acid + Ammonia (R02540, EC 3.5.1.4). Catalysed by amidase: EF888_01705, EF888_01730.
* L-Phenylalanine => Phenethylamine. L-Phenylalanine <=> Phenethylamine + CO2 (R00699, EC 4.1.1.28). Catalysed by aromatic-L-amino-acid/L-tryptophan decarboxylase: EF888_05445.

The pathway described above: Phenylalanine metabolism - Silicimonas algicola
KEGG pathway salo00360
Class: Metabolism > Amino acid metabolism
